A KEGG organism pathway
Organism: Procambarus clarkii (red swamp crayfish) (Eukaryotes > Animals > other Arthropods > Crustaceans)
Genes are placed on KEGG's reference pathway by orthology. The organism may not use every step.

[Interactions and regulation (reference wiring, genes placed by orthology)]
- 123773332 [AMFR] activates the complex of RpL40 group (RpL40, 123749349 [RP-L40e], 123749989 [UBB_C], Ubi-p63E) + Marf group (Marf, Miro, zda, 123745515 [TOM70]) by ubiquitination.
- Smurf activates the complex of RpL40 group + Marf group by ubiquitination.
- 123758336 [AMBRA1] activates HUWE1.
- HUWE1 activates the complex of RpL40 group + Marf group by ubiquitination.
- The complex of 123755405 [TOM40] + 123745515 [TOM70] + Tom20 activates 123765542 [SIAH1], ari-1 and Atg6.
- The complex of 123755405 [TOM40] + 123745515 [TOM70] + Tom20 activates park by phosphorylation.
- ari-1 activates the complex of RpL40 group + Marf group by ubiquitination.
- 123765542 [SIAH1] activates the complex of RpL40 group + Marf group by ubiquitination.
- park activates the complex of RpL40 group + Marf group by ubiquitination.
- park inhibits Marf.
- Marf binds Opa1.
- 123756366 [MUL1] activates the complex of RpL40 group + Marf group by ubiquitination.
- IKKepsilon activates 123766783 [SQSTM1] by phosphorylation.
- 123766783 [SQSTM1] binds Atg8a group (Atg8a, 123768537 [GABARAP], 123758270 [MAP1LC], 123767690 [MAP1LC]).
- 123771026 [USP8] group (123771026 [USP8], 123771028 [USP8], 123771030 [USP8], 123772458 [USP8], 123775103 [USP8], 138365522 [USP8]) activates park.
- 123747469 [BCL2L1] group (123747469 [BCL2L1], 123748341 [BCL2L1], 123748994 [BCL2L1], 123749870 [BCL2L1], 123750929 [BCL2L1], 123755908 [BCL2L1], 123758946 [BCL2L1]) inhibits 123766707 [PGAM5].
- 123766707 [PGAM5] inhibits 123771644 [FUNDC1] by dephosphorylation.
- 123771644 [FUNDC1] binds Atg8a group.
- Usp30 inhibits Marf group.
- Marf group binds 123757310 [TAX1BP1]/138364236 [TAX1BP1], 123766783 [SQSTM1] and 123755218 [NBR1].
- 123757310 [TAX1BP1]/138364236 [TAX1BP1] binds Atg8a group.
- 123755218 [NBR1] binds Atg8a group.
- CkIIalpha/CkIIbeta inhibits 123771644 [FUNDC1] by phosphorylation.
- 123757972 [SRC]/123757975 [SRC] inhibits 123771644 [FUNDC1] by phosphorylation.
- 123766575 [EIF2AK3]/123767906 [EIF2AK3] activates eIF2alpha by phosphorylation.
- Ras85D/Ras64B/123761775 [MRAS] indirectly activates 123775002 [HIF1A].
- bsk activates 123757183 [JUN] by phosphorylation.
- zda binds Atg8a group.
- 123756366 [MUL1] binds Atg8a group.
- 123772413 [SAM50] binds Atg8a group.
- Phb2 binds Atg8a group.
- Rabex-5 activates Rab5.
- Mon1 activates Rab7.
- park indirectly activates 123752960 [MITF].
- 123745631 [FIS1] activates Tbc1d15-17.
- Tbc1d15-17 activates Rab7.

[Genes]
- 123749349: ubiquitin-large subunit ribosomal protein L40e [K02927]
- RpL40 (123765883): ubiquitin-large subunit ribosomal protein L40e [K02927]
- CkIIalpha (123744928): casein kinase II subunit alpha isoform X1 [K03097; EC 2.7.11.1]
- CkIIbeta (123766501): casein kinase II subunit beta [K03115]
- eIF2alpha (123761788): eukaryotic translation initiation factor 2 subunit 1 [K03237]
- bsk (123764277): LOW QUALITY PROTEIN: stress-activated protein kinase JNK-like [K04440; EC 2.7.11.24]
- 123757183: transcription factor AP-1 [K04448]
- 123765542: E3 ubiquitin-protein ligase SIAH1 [K04506; EC 2.3.2.27]
- park (123765291): E3 ubiquitin-protein ligase parkin [K04556; EC 2.3.2.31]
- 123747469: apoptosis regulator R11-like [K04570]
- 123748341: apoptosis regulator R11-like [K04570]
- 123748994: apoptosis regulator R11-like [K04570]
- 123749870: bcl-2-like protein 1 [K04570]
- 123750929: apoptosis regulator R11-like [K04570]
- 123755908: uncharacterized protein LOC123755908 [K04570]
- 123758946: mucin-5B-like [K04570]
- Smurf (123760376): E3 ubiquitin-protein ligase SMURF2 isoform X1 [K04678; EC 2.3.2.26]
- IKKepsilon (123773107): inhibitor of nuclear factor kappa-B kinase subunit epsilon isoform X3 [K05410; EC 2.7.11.10]
- 123757972: tyrosine-protein kinase Src64B isoform X1 [K05704; EC 2.7.10.2]
- 123757975: tyrosine-protein kinase Src64B isoform X1 [K05704; EC 2.7.10.2]
- Marf (123757129): transmembrane GTPase Marf isoform X1 [K06030; EC 3.6.5.-]
- 123772413: outer membrane protein insertion porin family [K07277]
- Ras85D (123767547): ras-like protein 1 [K07827]
- Ras64B (123763650): Ras-related protein R-Ras2 [K07830]
- 123761775: Ras-related protein M-Ras [K07831]
- Miro (123773688): mitochondrial Rho GTPase 1 [K07870; EC 3.6.5.-]
- Rab5 (123768934): ras-related protein Rab-5C [K07888]
- Rab7 (123763547): ras-related protein Rab-7a [K07897; EC 3.6.5.2]
- 123775002: hypoxia-inducible factor 1 alpha [K08268]
- Atg6 (123762685): beclin-1-like protein [K08334]
- Atg8a (123764006): gamma-aminobutyric acid receptor-associated protein [K08341]
- 123768537: gamma-aminobutyric acid receptor-associated protein-like [K08341]
- 123749989: ubiquitin B/C [K08770]
- Ubi-p63E (123749992): ubiquitin B/C [K08770]
- 123766575: eukaryotic translation initiation factor 2-alpha kinase 1-like isoform X1 [K08860; EC 2.7.11.1]
- 123767906: eukaryotic translation initiation factor 2-alpha kinase 3-like isoform X1 [K08860; EC 2.7.11.1]
- 123752960: microphthalmia-associated transcription factor [K09455]
- zda (123762295): peptidyl-prolyl cis-trans isomerase FKBP8-like [K09574; EC 5.2.1.8]
- 123758270: microtubule-associated proteins 1A/1B light chain 3A isoform X1 [K10435]
- 123767690: microtubule-associated proteins 1A/1B light chain 3A [K10435]
- HUWE1 (123769816): E3 ubiquitin-protein ligase HUWE1 [K10592; EC 2.3.2.26]
- 123773332: E3 ubiquitin-protein ligase AMFR [K10636; EC 2.3.2.36]
- 123755405: mitochondrial import receptor subunit TOM40 [K11518]
- 123771026: trichohyalin [K11839; EC 3.4.19.12]
- 123771028: ubiquitin carboxyl-terminal hydrolase 2 [K11839; EC 3.4.19.12]
- 123771030: uncharacterized protein isoform X1 [K11839; EC 3.4.19.12]
- 123772458: ubiquitin carboxyl-terminal hydrolase 8 [K11839; EC 3.4.19.12]
- 123775103: putative mediator of RNA polymerase II transcription subunit 26 isoform X1 [K11839; EC 3.4.19.12]
- 138365522: ubiquitin carboxyl-terminal hydrolase 8-like [K11839; EC 3.4.19.12]
- Usp30 (123746313): ubiquitin carboxyl-terminal hydrolase 30 homolog isoform X1 [K11851; EC 3.4.19.12]
- ari-1 (123760676): ariadne-1 [K11968; EC 2.3.2.31]
- 123771085: LOW QUALITY PROTEIN: transitional endoplasmic reticulum ATPase-like [K13525]
- 123766783: sequestosome-1 [K14381]
- 123766707: serine/threonine-protein phosphatase PGAM5 [K15637; EC 3.1.3.16]
- 123756366: E3 ubiquitin-protein ligase MUL1 [K15688; EC 2.3.2.27]
- Opa1 (123761352): optic atrophy protein 1 [K17079; EC 3.6.5.5]
- Phb2 (123768479): prohibitin 2 [K17081]
- 123745515: mitochondrial import receptor subunit TOM70 [K17768]
- Tom20 (123765759): mitochondrial import receptor subunit TOM20 [K17770]
- Atg9 (123762249): autophagy-related protein 9A [K17907]
- 123745631: mitochondrial fission 1 protein [K17969]
- 123758336: uncharacterized protein isoform X1 [K17985]
- 123771644: FUN14 domain-containing protein 1 [K17986]
- 123755218: uncharacterized protein isoform X1 [K17987]
- Rabex-5 (123764512): rab5 GDP/GTP exchange factor [K20131]
- Tbc1d15-17 (123773663): TBC1 domain family member 15 isoform X1 [K20168]
- Mon1 (123758719): vacuolar fusion protein MON1 homolog isoform X1 [K20195]
- 123757310: tax1-binding protein 1 homolog isoform X1 [K21347]
- 138364236: tax1-binding protein 1 homolog isoform X1 [K21347]

This pathway is Mitophagy - animal - Procambarus clarkii (red swamp crayfish).
KEGG pathway pcla04137
Class: Cellular Processes > Transport and catabolism
